# Predicted complex ECD-NCDN-PIP5K1B-SMYD4 and others
Organism: Homo sapiens
Complex Portal accession: CPX-23902

Components:
- PIP5K1B (Phosphatidylinositol 4-phosphate 5-kinase type-1 beta, UniProt O14986)
- ECD (Protein ecdysoneless homolog, UniProt O95905)
- SMYD4 (Protein-lysine N-methyltransferase SMYD4, UniProt Q8IYR2)
- NCDN (Neurochondrin, UniProt Q9UBB6)
- ZNHIT2 (Zinc finger HIT domain-containing protein 2, UniProt Q9UHR6)

hu.MAP: huMAP3_13563.1
Evidence: machine learning method evidence used in automatic assertion (ECO:0008004)